Organism: Setaria viridis
Source: MapMan bin assignment (PLAZA 5.0)

Genes assigned to this bin (1):
- LOC117840535 (electron transfer flavoprotein subunit alpha, mitochondrial)

MapMan bin: Amino acid metabolism > degradation > branched-chain amino acid > acyl-CoA dehydrogenase oxidation > ETF electron transfer flavoprotein heterodimer > subunit alpha
Identifier: 4.2.7.8.1.1
Parent bin: Amino acid metabolism > degradation > branched-chain amino acid > acyl-CoA dehydrogenase oxidation > ETF electron transfer flavoprotein heterodimer
